A KEGG organism pathway
Organism: Peromyscus leucopus (white-footed mouse) (Eukaryotes > Animals > Mammals > Rodents)
Projected from a reference pathway through KEGG orthologs, so not all of it need apply to this organism.

Interactions and regulation (reference wiring, genes placed by orthology)
  Tnf activates Tnfrsf1a.
  Tnfrsf1a activates Tradd.
  Tradd binds Traf2/Traf5 and Ripk1.
  Traf2/Traf5 binds the complex of Xiap/114708003 [BIRC2_3]/114708004 [BIRC2_3] + Rbck1/Rnf31/Sharpin.
  The complex of Xiap/114708003 [BIRC2_3]/114708004 [BIRC2_3] + Rbck1/Rnf31/Sharpin inhibits Ripk1 by ubiquitination.
  Tnfsf10 activates 114702690 [TNFRSF10A_B].
  114702690 [TNFRSF10A_B] activates Ripk1.
  Rbck1/Rnf31/Sharpin binds Xiap/114708003 [BIRC2_3]/114708004 [BIRC2_3] and Spata2/Spata2l.
  Spata2/Spata2l activates Cyld.
  Cyld activates Ripk1.
  Ripk1 activates Ripk3 by phosphorylation.
  Ripk3 activates Cybb.
  Ripk3 activates Camk2d group (Camk2d, Camk2b, Camk2g, Camk2a), Glud1, Glul, Pygm/Pygl/Pygb and 114708095 [MLKL]/114709118 [MLKL] by phosphorylation.
  Ripk3 indirectly activates Calcium cation.
  Ripk3 indirectly activates Smpd1 and Mapk9/Mapk10/Mapk8.
  Cybb activates Camk2d group.
  Camk2d group indirectly activates the complex of Slc25a4 group (Slc25a4, Slc25a5, Slc25a31, 114694445 [SLC25A4S], 114711016 [SLC25A4S]) + Vdac1 group (Vdac1, Vdac2, Vdac3, 114691928 [VDAC1]) + Ppid.
  Mapk9/Mapk10/Mapk8 indirectly inhibits Ftl group (Ftl, 114683928 [FTH1], 114685692 [FTH1], 114693320 [FTH1], 114699023 [FTH1], 114701273 [FTH1], 114701337 [FTH1], 114703439 [FTH1], 114703704 [FTL], 114704064 [FTL], 114709548 [FTL], 114710010 [FTL]).
  Calcium cation activates Pla2g4e group (Pla2g4e, Pla2g4b, Pla2g4d, Pla2g4f, Pla2g4a, Pla2g4c) and Capn1/Capn2.
  114708095 [MLKL]/114709118 [MLKL] activates Pgam5 and Nlrp3.
  Nlrp3 binds the complex of 114704433 [PYCARD]/119086152 [PYCARD] + Casp1.
  Pgam5 activates Dnm1l by dephosphorylation.
  Fadd binds Casp8.
  Casp8 inhibits Cyld, Ripk1 and Ripk3.
  Cflar inhibits Casp8.
  The complex of Vdac1 group + Ppid binds Slc25a4 group.
  Ifnb1 group (Ifnb1, Ifng, 114685140 [IFNA], 114685141 [IFNA], 114685144 [IFNA], 114685147 [IFNA], 114685149 [IFNA], 114685150 [IFNA], 114685151 [IFNA], 114685152 [IFNA], 114685154 [IFNA], 114685155 [IFNA], 114688453 [IFNA], 114688454 [IFNA], 114688456 [IFNA], 114688459 [IFNA], 114688460 [IFNA], 114688461 [IFNA], 114688462 [IFNA], 114688463 [IFNA], 114689321 [IFNA], 114689322 [IFNA]) activates Ifnar1 group (Ifnar1, Ifnar2, Ifngr2, 114686090 [IFNGR1]).
  Ifnar1 group activates Jak1 group (Jak1, Jak2, Jak3, Tyk2).
  Jak1 group activates Stat1 group (Stat1, Stat2, Stat3, Stat4, Stat5a, Stat6, 114682785 [STAT5B]).
  Stat1 group induces expression of Eif2ak2 and Ripk1.
  Ripk1 indirectly inhibits Slc25a4 group.
  Eif2ak2 activates Ripk1.
  Irf9 binds Stat1 group.
  Usp21 activates Ripk1.
  Sqstm1 activates Ripk1.
  Hsp90aa1 group (Hsp90aa1, Hsp90ab1, 114686218 [HSP90A], 114691694 [HSP90A]) activates Ripk1 and Ripk3.
  Zbp1 activates Ripk3.
  Tnfaip3 inhibits Ripk3.
  Parp1 activates Calcium cation.
  Capn1/Capn2 activates Bid.
  Bid activates Bax.
  Bax activates Aifm1/114696902 [AIFM1].
  Tlr3 activates Ticam1.
  Ticam1 activates Ripk3.
  Bcl2 inhibits Bax.
  Hsp90aa1 group activates 114708095 [MLKL]/114709118 [MLKL].
  114682388 [H2A] group (114682388 [H2A], 114682389 [H2A], 114682405 [H2A], 114682406 [H2A], 114683000 [H2A], 114683296 [H2A], 114686242 [H2A], 114687196 [H2A], 114687203 [H2A], 114687204 [H2A], 114687855 [H2A], 114688930 [H2A], 114689009 [H2A], 114691171 [H2A], 114693970 [H2A], 114695027 [H2A], 114700064 [H2A], 114700101 [H2A], 114700106 [H2A], 114700112 [H2A], 114700121 [H2A], 114700526 [H2A], 114700545 [H2A], 114700551 [H2A], 114700556 [H2A], 114700562 [H2A], 114700573 [H2A], 114701323 [H2A], 114701690 [H2A], 114704093 [H2A], 114704754 [H2A], 114706250 [H2A], 114709010 [H2A], 119086086 [H2A]) binds the complex of Aifm1/114696902 [AIFM1] + 114686844 [PPIA] group (114686844 [PPIA], 114689975 [PPIA], 114693539 [PPIA], 114693971 [PPIA], 114694096 [PPIA], 114702196 [PPIA], 114704621 [PPIA], 114705770 [PPIA]).
  Chmp2a group (Chmp2a, Chmp2b, Chmp3, Chmp4b, Chmp4a, Chmp4c, Chmp6, Vps4a, Vps4b, Chmp1b, Chmp1a, Chmp5, Chmp7, 114710709 [VPS24], 114686275 [CHMP1], 114704894 [CHMP1]) binds 114708095 [MLKL]/114709118 [MLKL].
  114708095 [MLKL]/114709118 [MLKL] activates Trpm7.
  Casp1 activates Il1b.

Genes
  Chmp6 (114680628): charged multivesicular body protein 6 [K12195]
  Pygm (114680685): LOW QUALITY PROTEIN: glycogen phosphorylase, muscle form [K00688; EC 2.4.1.1]
  Tradd (114681076): tumor necrosis factor receptor type 1-associated DEATH domain protein [K03171]
  Pla2g4e (114681114): LOW QUALITY PROTEIN: cytosolic phospholipase A2 epsilon [K16342; EC 3.1.1.4]
  Pla2g4b (114681118): cytosolic phospholipase A2 beta [K16342; EC 3.1.1.4]
  Pla2g4d (114681139): cytosolic phospholipase A2 delta isoform X2 [K16342; EC 3.1.1.4]
  Pla2g4f (114681142): cytosolic phospholipase A2 zeta isoform X1 [K16342; EC 3.1.1.4]
  Sqstm1 (114681486): sequestosome-1 [K14381]
  Mapk9 (114681520): mitogen-activated protein kinase 9 isoform X1 [K04440; EC 2.7.11.24]
  Stat2 (114681747): signal transducer and activator of transcription 2 [K11221]
  Vdac1 (114681917): voltage-dependent anion-selective channel protein 1 [K05862]
  Capn1 (114682091): LOW QUALITY PROTEIN: calpain-1 catalytic subunit [K01367; EC 3.4.22.52]
  Camk2d (114682227): calcium/calmodulin-dependent protein kinase type II subunit delta isoform X1 [K04515; EC 2.7.11.17]
  Chmp1b (114682362): charged multivesicular body protein 1b [K12197]
  114682388: histone H2A type 2-B [K11251]
  114682389: histone H2A type 2-C [K11251]
  114682405: histone H2A type 2-A [K11251]
  114682406: histone H2A type 2-A [K11251]
  114682785: signal transducer and activator of transcription 5B [K11224]
  Stat3 (114682786): signal transducer and activator of transcription 3 isoform X1 [K04692]
  Stat5a (114682811): signal transducer and activator of transcription 5A [K11223]
  Pgam5 (114682903): serine/threonine-protein phosphatase PGAM5, mitochondrial isoform X1 [K15637; EC 3.1.3.16]
  114683000: histone H2A type 3 [K11251]
  Nlrp3 (114683009): NACHT, LRR and PYD domains-containing protein 3 isoform X1 [K12800]
  114683296: histone H2A.Z [K11251]
  Vps4a (114683424): vacuolar protein sorting-associated protein 4A [K12196]
  Smpd1 (114683813): sphingomyelin phosphodiesterase [K12350; EC 3.1.4.12]
  114683928: ferritin heavy chain-like [K00522; EC 1.16.3.1]
  Pygl (114684125): glycogen phosphorylase, liver form [K00688; EC 2.4.1.1]
  Capn2 (114684418): calpain-2 catalytic subunit [K03853; EC 3.4.22.53]
  Bax (114684640): apoptosis regulator BAX isoform X1 [K02159]
  Ftl (114684650): ferritin light chain [K13625]
  Ticam1 (114685101): LOW QUALITY PROTEIN: TIR domain-containing adapter molecule 1 [K05842]
  Ifnb1 (114685139): interferon beta [K05415]
  114685140: interferon alpha-12-like [K05414]
  114685141: interferon alpha-12-like [K05414]
  114685144: interferon alpha-12-like [K05414]
  114685147: interferon alpha-12-like [K05414]
  114685149: interferon alpha-12-like [K05414]
  114685150: interferon alpha-12-like [K05414]
  114685151: interferon alpha-12-like [K05414]
  114685152: interferon alpha-12-like [K05414]
  114685154: interferon alpha-12-like [K05414]
  114685155: interferon alpha-12-like [K05414]
  Usp21 (114685420): ubiquitin carboxyl-terminal hydrolase 21 [K21634; EC 3.4.19.12]
  Chmp3 (114685586): charged multivesicular body protein 3 isoform X1 [K12193]
  114685692: ferritin heavy chain [K00522; EC 1.16.3.1]
  114686090: interferon gamma receptor 1 [K05132]
  Tnfaip3 (114686120): tumor necrosis factor alpha-induced protein 3 isoform X1 [K11859; EC 3.4.19.12]
  114686218: heat shock protein HSP 90-alpha-like [K04079]
  114686242: histone H2A.Z-like [K11251]
  114686275: charged multivesicular body protein 1b-like [K12197]
  114686844: peptidyl-prolyl cis-trans isomerase A-like [K03767; EC 5.2.1.8]
  Casp1 (114686853): caspase-1 [K01370; EC 3.4.22.36]
  114687196: histone H2A-Bbd type 2/3-like [K11251]
  114687203: histone H2A-Bbd type 2/3-like [K11251]
  114687204: histone H2A-Bbd type 2/3-like [K11251]
  114687855: histone H2A-Bbd type 1-like [K11251]
  Jak3 (114687957): LOW QUALITY PROTEIN: tyrosine-protein kinase JAK3 [K11218; EC 2.7.10.2]
  114688453: interferon alpha-12-like [K05414]
  114688454: interferon alpha-12-like [K05414]
  114688456: interferon alpha-12-like [K05414]
  114688459: interferon alpha-13-like [K05414]
  114688460: interferon alpha-12-like [K05414]
  114688461: interferon alpha-12-like [K05414]
  114688462: interferon alpha-12-like [K05414]
  114688463: interferon alpha-12-like [K05414]
  114688930: core histone macro-H2A.1 isoform X1 [K11251]
  114689009: histone H2A-Bbd type 2/3-like [K11251]
  114689321: interferon alpha-13-like [K05414]
  114689322: interferon alpha-12-like [K05414]
  Faslg (114689971): tumor necrosis factor ligand superfamily member 6 isoform X1 [K04389]
  114689975: peptidyl-prolyl cis-trans isomerase A-like [K03767; EC 5.2.1.8]
  Parp1 (114690631): poly [ADP-ribose] polymerase 1 [K24070; EC 2.4.2.30]
  114691171: histone H2AX [K11251]
  114691694: heat shock protein HSP 90-alpha-like [K04079]
  114691719: high mobility group protein B1-like [K10802]
  Mapk10 (114691777): mitogen-activated protein kinase 10 isoform X1 [K04440; EC 2.7.11.24]
  114691928: voltage-dependent anion channel protein 1 [K05862]
  Spata2 (114692665): spermatogenesis-associated protein 2 [K17595]
  Traf2 (114692795): TNF receptor-associated factor 2 isoform X1 [K03173; EC 2.3.2.27]
  114693249: arachidonate 15-lipoxygenase [K00460; EC 1.13.11.33]
  114693320: ferritin heavy chain-like [K00522; EC 1.16.3.1]
  Ifng (114693330): interferon gamma [K04687]
  114693539: peptidyl-prolyl cis-trans isomerase A-like [K03767; EC 5.2.1.8]
  Jak1 (114693732): LOW QUALITY PROTEIN: tyrosine-protein kinase JAK1 [K11217; EC 2.7.10.2]
  114693970: histone H2A.V [K11251]
  114693971: peptidyl-prolyl cis-trans isomerase A [K03767; EC 5.2.1.8]
  Camk2b (114693978): calcium/calmodulin-dependent protein kinase type II subunit beta isoform X7 [K04515; EC 2.7.11.17]
  114694096: peptidyl-prolyl cis-trans isomerase A-like [K03767; EC 5.2.1.8]
  Sharpin (114694171): sharpin isoform X1 [K20894]
  Fadd (114694438): FAS-associated death domain protein [K02373]
  114694445: ADP/ATP translocase 2-like [K05863]
  114694848: high mobility group protein B1-like [K10802]
  114695027: histone H2A.J [K11251]
  Tyk2 (114695212): non-receptor tyrosine-protein kinase TYK2 isoform X1 [K11219; EC 2.7.10.2]
  Eif2ak2 (114695816): interferon-induced, double-stranded RNA-activated protein kinase [K16195; EC 2.7.11.1]
  Pla2g4a (114696773): cytosolic phospholipase A2 isoform X1 [K16342; EC 3.1.1.4]
  114696902: apoptosis-inducing factor 1 [K04727; EC 1.-.-.-]
  Tnfsf10 (114697551): tumor necrosis factor ligand superfamily member 10 [K04721]
  Ifngr2 (114698434): interferon gamma receptor 2 isoform X1 [K05133]
  Ifnar1 (114698435): interferon alpha/beta receptor 1 isoform X1 [K05130]
  Ifnar2 (114698437): LOW QUALITY PROTEIN: interferon alpha/beta receptor 2 [K05131]
  114699023: ferritin heavy chain-like [K00522; EC 1.16.3.1]
  Hmgb1 (114699146): high mobility group protein B1 [K10802]
  Glud1 (114699337): glutamate dehydrogenase 1, mitochondrial [K00261; EC 1.4.1.3]
  Mapk8 (114699348): mitogen-activated protein kinase 8 isoform X1 [K04440; EC 2.7.11.24]
  114700064: histone H2A type 1-B [K11251]
  114700101: histone H2A type 1-B [K11251]
  114700106: histone H2A type 1-B [K11251]
  114700112: histone H2A type 1-B [K11251]
  114700121: histone H2A type 1-B [K11251]
  Camk2g (114700207): calcium/calmodulin-dependent protein kinase type II subunit gamma isoform X1 [K04515; EC 2.7.11.17]
  Vdac2 (114700220): voltage-dependent anion-selective channel protein 2 [K15040]
  Ppid (114700482): peptidyl-prolyl cis-trans isomerase D isoform X1 [K05864; EC 5.2.1.8]
  114700526: histone H2A type 1-B [K11251]
  114700545: histone H2A type 1-B [K11251]
  114700551: histone H2A type 1-B [K11251]
  114700556: histone H2A type 1-B [K11251]
  114700562: histone H2A type 1-B [K11251]
  114700573: histone H2A type 1-B [K11251]
  Bid (114700736): BH3-interacting domain death agonist [K04726]
  Spata2l (114700990): spermatogenesis-associated protein 2-like protein [K17595]
  Chmp1a (114700994): charged multivesicular body protein 1a [K12197]
  Tlr3 (114701168): toll-like receptor 3 isoform X2 [K05401]
  Slc25a4 (114701179): ADP/ATP translocase 1 [K05863]
  Ripk1 (114701254): receptor-interacting serine/threonine-protein kinase 1 [K02861; EC 2.7.11.1]
  114701273: ferritin heavy polypeptide-like 17 [K00522; EC 1.16.3.1]
  Cybb (114701319): NADPH oxidase 2 [K21421; EC 1.-.-.-]
  114701323: histone H2A-Bbd type 1-like [K11251]
  114701337: ferritin heavy chain-like [K00522; EC 1.16.3.1]
  Xiap (114701517): E3 ubiquitin-protein ligase XIAP [K04725; EC 2.3.2.27]
  114701690: histone H2A type 4 [K11251]
  114702196: peptidyl-prolyl cis-trans isomerase A-like [K03767; EC 5.2.1.8]
  Traf5 (114702410): TNF receptor-associated factor 5 [K09849]
  114702483: high mobility group protein B1-like [K10802]
  Chmp7 (114702689): charged multivesicular body protein 7 [K15053]
  114702690: tumor necrosis factor receptor superfamily member 10A/B [K04722]
  Vps4b (114702807): vacuolar protein sorting-associated protein 4B isoform X1 [K12196]
  Bcl2 (114702810): apoptosis regulator Bcl-2 [K02161]
  Hsp90aa1 (114703084): heat shock protein HSP 90-alpha [K04079]
  Chmp5 (114703254): charged multivesicular body protein 5 [K12198]
  114703439: LOW QUALITY PROTEIN: ferritin heavy chain [K00522; EC 1.16.3.1]
  114703704: ferritin light chain 1-like [K13625]
  Chmp2a (114703892): charged multivesicular body protein 2a [K12191]
  Pla2g4c (114703899): cytosolic phospholipase A2 gamma isoform X1 [K16342; EC 3.1.1.4]
  114704064: ferritin light chain 1-like [K13625]
  114704093: histone H2A.V-like [K11251]
  114704433: apoptosis-associated speck-like protein containing a CARD [K12799]
  Casp8 (114704437): caspase-8 [K04398; EC 3.4.22.61]
  Cflar (114704457): CASP8 and FADD-like apoptosis regulator isoform X1 [K04724]
  114704621: peptidyl-prolyl cis-trans isomerase A-like [K03767; EC 5.2.1.8]
  114704754: core histone macro-H2A.2 [K11251]
  Stat6 (114704789): signal transducer and activator of transcription 6 isoform X1 [K11225]
  114704894: charged multivesicular body protein 1b-2 [K12197]
  Stat1 (114705035): signal transducer and activator of transcription 1-alpha/beta [K11220]
  Slc25a5 (114705416): ADP/ATP translocase 2 [K05863]
  Stat4 (114705439): signal transducer and activator of transcription 4 isoform X1 [K11222]
  Aifm1 (114705473): apoptosis-inducing factor 1, mitochondrial isoform X1 [K04727; EC 1.-.-.-]
  Rbck1 (114705539): ranBP-type and C3HC4-type zinc finger-containing protein 1 isoform X1 [K10630; EC 2.3.2.31]
  Chmp4c (114705623): charged multivesicular body protein 4c [K24782]
  Vdac3 (114705743): voltage-dependent anion-selective channel protein 3 isoform X1 [K15041]
  114705770: peptidyl-prolyl cis-trans isomerase A-like [K03767; EC 5.2.1.8]
  Tlr4 (114705782): toll-like receptor 4 isoform X2 [K10160]
  Tnf (114705817): tumor necrosis factor [K03156]
  114706250: histone H2A-Bbd type 2/3-like [K11251]
  Chmp4b (114706511): charged multivesicular body protein 4b [K12194]
  Camk2a (114707396): LOW QUALITY PROTEIN: calcium/calmodulin-dependent protein kinase type II subunit alpha [K04515; EC 2.7.11.17]
  Hsp90ab1 (114707842): heat shock protein HSP 90-beta [K04079]
  114708003: baculoviral IAP repeat-containing protein 2/3 [K16060]
  114708004: baculoviral IAP repeat-containing protein 2/3 [K16060]
  114708095: mixed lineage kinase domain-like [K08849; EC 2.7.11.1]
  Cyld (114708494): ubiquitin carboxyl-terminal hydrolase CYLD [K08601; EC 3.4.19.12]
  Glul (114708497): LOW QUALITY PROTEIN: glutamine synthetase [K01915; EC 6.3.1.2]
  Rnf31 (114708667): E3 ubiquitin-protein ligase RNF31 [K11974; EC 2.3.2.31]
  Irf9 (114708668): interferon regulatory factor 9 isoform X1 [K04693]
  Chmp4a (114708729): LOW QUALITY PROTEIN: charged multivesicular body protein 4a [K12194]
  Ripk3 (114708758): receptor-interacting serine/threonine-protein kinase 3 isoform X2 [K08847; EC 2.7.11.1]
  Tnfrsf1a (114708799): LOW QUALITY PROTEIN: tumor necrosis factor receptor superfamily member 1A [K03158]
  114709010: histone H2A.Z-like [K11251]
  Chmp2b (114709042): charged multivesicular body protein 2b [K12192]
  Trpm7 (114709085): transient receptor potential cation channel subfamily M member 7 isoform X1 [K04982; EC 2.7.11.1]
  114709118: mixed lineage kinase domain-like [K08849; EC 2.7.11.1]
  Il1b (114709520): interleukin-1 beta [K04519]
  Il1a (114709525): interleukin-1 alpha [K04383]
  114709548: LOW QUALITY PROTEIN: ferritin light chain 1-like [K13625]
  Pygb (114709549): glycogen phosphorylase, brain form [K00688; EC 2.4.1.1]
  Zbp1 (114709823): Z-DNA-binding protein 1 isoform X1 [K12965]
  114710010: ferritin light chain-like [K13625]
  Jak2 (114710385): tyrosine-protein kinase JAK2 [K04447; EC 2.7.10.2]
  Il33 (114710493): LOW QUALITY PROTEIN: interleukin-33 [K12967]
  Dnm1l (114710550): dynamin-1-like protein isoform X1 [K17065; EC 3.6.5.5]
  114710709: LOW QUALITY PROTEIN: charged multivesicular body protein 3-like [K12193]
  Slc25a31 (114710781): ADP/ATP translocase 4 [K05863]
  114711016: ADP/ATP translocase 2-like [K05863]
  119086086: histone H2A type 1-H [K11251]
  119086152: apoptosis-associated speck-like protein containing a CARD [K12799]

Compounds on the reference map, across all species
ATP; Hydrogen peroxide; Calcium cation; N-Acylsphingosine; Arachidonate; Magnesium cation; Sphingosine; Sphingomyelin; N-Methyl-N'-nitro-N-nitrosoguanidine; Hydroxyl radical

This pathway is Necroptosis - Peromyscus leucopus (white-footed mouse).
KEGG pathway pleu04217
Class: Cellular Processes > Cell growth and death

Necroptosis is a programmed form of necrosis. It can be initiated by different stimuli, such as tumor necrosis factor (TNF), TNF-related apoptosis-inducing ligand (TRAIL), Fas ligand (FasL), interferon (IFN), LPS, viral DNA or RNA, DNA-damage agent and requires the kinase activity of receptor-interacting protein 1 (RIPK1) and RIPK3. Its execution involves ROS generation, calcium overload, the opening of the mitochondrial permeability transition pore, mitochondrial fission, inflammatory response and chromatinolysis. Necroptosis participates in many pathogenesis of diseases, including neurological diseases, retinal disorders, acute kidney injury, inflammatory diseases and microbial infections.

Related pathways
  Alanine, aspartate and glutamate metabolism; Apoptosis; TNF signaling pathway; Glucagon signaling pathway
